Organism: Brachypodium distachyon
Source: MapMan bin assignment (PLAZA 5.0)

Typical 2-Cys (2):
LOC100842398 LOC100823900

1-Cys (1):
- LOC100821892 (1-Cys peroxiredoxin PER1)

Type-2 (4):
LOC100832637, LOC100845975, LOC100834317, LOC100844889

MapMan bin: Redox homeostasis > thiol-based redox regulation > peroxiredoxin activities
Identifier: 10.4.2
Parent bin: Redox homeostasis > thiol-based redox regulation
Child terms with annotated genes: Redox homeostasis > thiol-based redox regulation > peroxiredoxin activities > typical 2-Cys peroxiredoxin (2-CysPrx) (2); Redox homeostasis > thiol-based redox regulation > peroxiredoxin activities > 1-Cys peroxiredoxin (1-CysPrx) (1); Redox homeostasis > thiol-based redox regulation > peroxiredoxin activities > type-2 peroxiredoxin (PrxII) (4)
